Regulon: LOC101491979 targets
Species: Cicer arietinum
Database: PlantRegMap
Product: dof zinc finger protein DOF3.5
Method: promoter motif matches that lie in conserved elements or pass the FunTFBS conservation filter

Targets with a functional binding site (FunTFBS) (19):
LOC101488889, LOC101492038, LOC101492763, LOC101493780, LOC101495193, LOC101499338, LOC101502893, LOC101503377, LOC101506061, LOC101506604, LOC101506823, LOC101509521, LOC101509935, LOC101510296, LOC101512263, LOC101514630, LOC101515090, LOC105851604, LOC105851678

Targets with a motif in a conserved element (77):
LOC101494590, TRNAC-GCA, LOC101498221, LOC101511166, ndhJ, LOC101490612, LOC105852435, LOC101492630, LOC101508362, LOC101514183, LOC101512482, LOC101514756, LOC105852259, LOC101504709, LOC105851913, LOC101510540, LOC101491775, LOC101508316, LOC101505868, LOC101492296, LOC101503040, LOC101504135, LOC101489207, LOC101489172, LOC101491470,
LOC101498615, LOC101497765, LOC105851528, LOC101513389, LOC101514600, LOC101492198, LOC101492519, LOC101491310, LOC101514767, LOC101515277, LOC101506101, TRNAQ-CUG, LOC101493244, LOC101511134, trnfM-CAU, LOC101513217, LOC101508196, LOC105852821, TRNAR-ACG, LOC101501850, LOC101489159, LOC101508522, LOC101508247, LOC101514228, LOC101491156,
LOC101507968, LOC101509165, LOC101492495, LOC101489074, LOC101493836, LOC101511210, LOC101496449, LOC101493877, TRNAN-GUU, LOC101489432, LOC101501945, LOC101503680, LOC101509587, LOC101494483, LOC101497035, LOC101503144, LOC101515305, LOC101507312, LOC101489704, LOC101493256, LOC105851522, LOC101490884, LOC101500093, LOC101490281, LOC101510700,
LOC101507907, LOC101497862
